XMP biosynthesis via de novo pathway in Haloferax mucosum ATCC BAA-1512

Class: Purine metabolism. Proteins placed by automatic annotation (unreviewed entries).

Sub-pathway: XMP from IMP
Step 1 of 1: IMP dehydrogenase (EC 1.1.1.205). Genes: guaB (C440_13344, M0I3G8)
  IMP + NAD(+) + H2O = XMP + NADH + H(+) [RHEA:11708]
